# Nucleotide metabolism > purines > ribonucleotide (RN) anabolism > adenylosuccinate lyase

Organism: Lupinus albus
Source: MapMan bin assignment (PLAZA 5.0)

Genes assigned to this bin (1):
- Lalb_Chr10g0104991

Identifier: 6.1.1.8
Parent bin: Nucleotide metabolism > purines > ribonucleotide (RN) anabolism
